Xylaria sp. FL1042 v1.0 (XylFL1042)

Carbohydrate-active enzymes of this genome, by CAZy family (JGI protein ids).
Taxonomy ID: 1715255
Lineage: cellular organisms; Eukaryota; Opisthokonta; Fungi; Dikarya; Ascomycota; saccharomyceta; Pezizomycotina; leotiomyceta; sordariomyceta; Sordariomycetes; Xylariomycetidae; Xylariales; Xylariaceae; Xylaria; unclassified Xylaria
PMID: 34797921
Glycoside Hydrolases (GH) in 299 proteins; GlycosylTransferases (GT) in 92 proteins; Polysaccharide Lyases (PL) in 18 proteins; Carbohydrate Esterases (CE) in 31 proteins; Auxiliary Activitys (AA) in 93 proteins; Carbohydrate-Binding Modules (CBM) in 63 proteins

GH1 (2): 311196; 328575
GH2 (10): 298840; 43721; 225739; 314947; 353519; 212983; 331207; 25939; 297808; 314478
GH3 (18): 100688; 258635; 12793; 116226; 307509; 332074; 336074; 305661; 345373; 301984; 307939; 314485; 297507; 301925; 357489; 332514; 269649; 300024
GH5 (16): 331550; 325568; 296429; 313359; 321494; 347030; 302141; 290340; 326793; 71115; 275924; 165850; 261188; 345754; 340311; 314271
GH6 (1): 222360
GH7 (4): 350664; 23379; 351464; 332954
GH7+CBM1 (1): 311938
GH10 (1): 273037
GH10+CBM1 (1): 356800
GH11 (2): 97625; 352130
GH11+CBM1 (1): 327572
GH12 (3): 297779; 198723; 310459
GH13 (2): 348338; 225843
GH13+CBM20 (1): 310425
GH13+GH133 (1): 310668
GH15 (1): 303053
GH15+CBM20 (2): 99952; 321516
GH16 (15): 298226; 100883; 300175; 205213; 247403; 70391; 106031; 295991; 325265; 113318; 12613; 331115; 242476; 55660; 12548
GH16+CBM1 (1): 354258
GH17 (7): 342838; 310411; 251396; 323586; 238052; 320345; 348202
GH18 (13): 100010; 106180; 316993; 310725; 240483; 284946; 325747; 332271; 35788; 324093; 337539; 271085; 340842
GH18+CBM1 (2): 321533; 345084
GH18+CBM18 (1): 354971
GH20 (3): 331429; 350930; 67042
GH24 (1): 322030
GH25 (1): 145634
GH27 (1): 337404
GH27+CBM35 (1): 321696
GH28 (10): 105914; 322097; 204859; 296113; 127295; 271173; 260371; 328213; 318593; 317656
GH29 (1): 88806
GH30 (5): 354611; 3566; 307482; 597; 355970
GH31 (6): 355598; 357207; 324512; 298809; 178667; 338618
GH32 (1): 324559
GH35 (4): 296270; 327805; 28805; 19871
GH36 (2): 311704; 334087
GH37 (3): 353679; 211822; 266087
GH38 (1): 114664
GH43 (11): 303202; 149154; 326743; 321112; 329424; 208677; 294351; 86682; 328692; 221048; 142627
GH43+AA3 (1): 348436
GH43+CBM35 (3): 314839; 353400; 298811
GH43+CBM91 (5): 307458; 294367; 350713; 329948; 297004
GH43+CBMnc (4): 308220; 351475; 183420; 334962
GH45 (3): 347691; 29762; 351472
GH47 (8): 334482; 299201; 306271; 180940; 331145; 294417; 144509; 296784
GH49 (2): 99234; 299968
GH51 (2): 334750; 311823
GH53 (1): 310714
GH54 (1): 329226
GH54+CBM42 (3): 326380; 105150; 251961
GH55 (7): 328468; 195932; 55441; 325337; 311174; 80798; 44369
GH62 (1): 303163
GH63 (1): 300238
GH64 (5): 312706; 317047; 314639; 336925; 301864
GH67 (1): 321434
GH71 (4): 357288; 272061; 294591; 330985
GH72 (3): 296564; 8915; 197110
GH72+CBM43 (2): 316834; 14650
GH74+CBM1 (1): 311363
GH75 (1): 185190
GH76 (10): 10058; 108147; 25827; 304438; 39490; 296114; 334767; 311729; 108755; 352727
GH78 (5): 311421; 324445; 42654; 350715; 324857
GH79 (5): 102383; 346081; 303381; 353167; 256223
GH81 (1): 331910
GH81+CBM92 (1): 281196
GH89 (1): 253581
GH92 (6): 323612; 281386; 312406; 316905; 124437; 347628
GH93 (3): 321423; 307512; 302893
GH94 (1): 14652
GH95 (2): 351902; 318578
GH105 (3): 137033; 191652; 314457
GH114 (1): 39363
GH115 (2): 318572; 297853
GH125 (3): 340017; 324182; 328471
GH127 (1): 325605
GH128 (4): 323099; 23939; 331473; 357526
GH131 (1): 345733
GH131+CBM1 (1): 332980
GH132 (2): 49922; 53395
GH135 (1): 296956
GH142 (2): 24547; 311848
GH146 (2): 323914; 300907
GH152 (1): 188224
GH154 (1): 337389
GH184 (1): 327290
GH195 (1): 48304
GHnc (11): 300655; 294745; 357722; 334034; 322651; 315388; 194666; 101239; 324319; 326357; 357916
GT1 (7): 319217; 353372; 44881; 153497; 306983; 300247; 347919
GT2 (12): 321483; 224056; 312105; 187403; 288626; 328992; 345660; 298598; 330557; 102632; 309474; 321487
GT3 (1): 126309
GT4 (4): 301205; 309414; 320777; 328848
GT8 (3): 302230; 338620; 299197
GT15 (6): 346603; 332117; 19945; 332391; 215112; 225157
GT17 (1): 211667
GT20 (3): 308230; 352187; 16012
GT21 (1): 317081
GT22 (4): 300898; 310912; 322873; 273333
GT24 (1): 200774
GT31 (1): 343347
GT32 (3): 251561; 313165; 329662
GT33 (2): 182; 3965
GT34 (2): 318463; 113361
GT35 (1): 342307
GT39 (3): 336282; 299547; 343265
GT41 (1): 111351
GT48 (1): 348201
GT50 (1): 343208
GT57 (2): 339877; 332186
GT58 (1): 329515
GT59 (1): 333535
GT62 (4): 333896; 237714; 298435; 334037
GT66 (1): 306358
GT69 (1): 302752
GT71 (1): 331404
GT76 (1): 298162
GT90 (6): 269061; 19012; 308607; 325362; 331184; 294410
GT91 (1): 317730
GT139 (1): 312338
GTnc (14): 314442; 296099; 60260; 168756; 282755; 352278; 324482; 357792; 316946; 314957; 266023; 177055; 329493; 353402
PL1 (8): 302150; 43768; 60010; 140247; 346793; 301585; 274438; 354015
PL3 (2): 32225; 350739
PL4 (3): 303742; 107912; 157781
PL7 (1): 310569
PL9 (1): 350936
PL20 (1): 329864
PL26 (1): 347659
PL42 (1): 30750
CE1 (5): 47417; 329705; 357416; 345131; 305811
CE3 (1): 355782
CE4 (1): 313119
CE5 (7): 43264; 350729; 343550; 354446; 37220; 116123; 26533
CE8 (2): 317657; 317882
CE9 (1): 269720
CE12 (4): 138309; 40561; 298538; 88626
CE15 (2): 240050; 334513
CE16 (3): 320514; 241704; 233105
CEnc (4): 357914; 333201; 325785; 354399
AA1 (13): 260214; 333955; 326240; 315243; 309744; 21880; 202103; 353536; 357112; 317010; 321240; 212704; 102852
AA2 (4): 356189; 226986; 287790; 329280
AA3 (27): 331843; 332161; 334267; 357313; 354673; 178879; 282703; 353762; 331494; 130237; 301262; 340493; 327450; 36455; 103293; 332045; 336062; 341969; 319454; 158410; 262205; 323500; 297334; 43781; 183344; 99644; 351547
AA4 (2): 317158; 307832
AA5 (2): 307213; 280755
AA6 (1): 44811
AA7 (2): 343431; 353836
AA8 (3): 271853; 334738; 320888
AA8+AA3 (1): 265781
AA8+AA3+CBM1 (1): 36388
AA9 (18): 334796; 295929; 330630; 337550; 333688; 338389; 342980; 355774; 356283; 357559; 353625; 258119; 356861; 336968; 335811; 341802; 357104; 331588
AA9+CBM1 (5): 355469; 317050; 67426; 152398; 80868
AA11 (4): 314697; 278187; 295282; 338463
AA12 (3): 328628; 354515; 315403
AA16 (2): 336947; 352580
AAnc (1): 347736
CBM1 (2): 127374; 240660
CBM1+GH5 (2): 309375; 186620
CBM1+GH6 (1): 332364
CBM13 (1): 346210
CBM18+CBM18+GH18 (2): 340146; 353018
CBM18+CE4+CBM18 (1): 107315
CBM18+GH16 (1): 34993
CBM18+GH18 (1): 351499
CBM21 (1): 11644
CBM32+AA5 (1): 352335
CBM48 (2): 305383; 214776
CBM48+GH13 (1): 317368
CBM50 (2): 254011; 329016
CBM50+CBM50 (2): 328986; 317845
CBM50+CBM50+CBM18+GH18 (1): 307300
CBM50+CBM50+CBM50 (1): 353023
CBM50+CBM50+CBM50+CBM50+CBM50 (1): 351510
CBM63 (1): 33709
CBMnc (1): 356271